Organism: Corynebacterium glyciniphilum AJ 3170. Proteins placed by automatic annotation (unreviewed entries).

Other members. Genes: pyc2 (CGLY_00300, X5DHJ5)

Pathway: malonyl-CoA biosynthesis (lipid metabolism) in Corynebacterium glyciniphilum AJ 3170.
